N-acetylmuramate degradation in Bizionia myxarmorum

Class: Amino-sugar metabolism. Proteins placed by automatic annotation (unreviewed entries).

Member: N-acetylmuramic acid 6-phosphate etherase (EC 4.2.1.126). Genes: murQ (ES674_07740, A0A5D0RFA9)
  N-acetyl-D-muramate 6-phosphate + H2O = N-acetyl-D-glucosamine 6-phosphate + (R)-lactate [RHEA:26410]
